L-tryptophan degradation via kynurenine pathway in Bison bison bison

Class: Amino-acid degradation. Proteins placed by automatic annotation (unreviewed entries).

Sub-pathway: L-kynurenine from L-tryptophan
Step 1 of 2: tryptophan 2,3-dioxygenase (EC 1.13.11.11). Genes: TDO2 (A0A6P3I8J4)
  L-tryptophan + O2 = N-formyl-L-kynurenine [RHEA:24536]
Step 2 of 2: arylformamidase (EC 3.5.1.9). Genes: AFMID (A0A6P3IJN2)
  N-formyl-L-kynurenine + H2O = L-kynurenine + formate + H(+) [RHEA:13009]
